Valine, leucine and isoleucine degradation - Candidatus Liberibacter americanus
KEGG pathway lar00280
Organism: Candidatus Liberibacter americanus (Prokaryotes > Bacteria > Alphaproteobacteria > Liberibacter)
The steps and any description are KEGG's general ones. This genome's genes are matched to them by orthology.
Class: Metabolism > Amino acid metabolism

[Reactions]
  Enzyme N6-(dihydrolipoyl)lysine => Enzyme N6-(lipoyl)lysine. Enzyme N6-(dihydrolipoyl)lysine + NAD+ <=> Enzyme N6-(lipoyl)lysine + NADH + H+ (R07618, EC 1.8.1.4). Catalysed by dihydrolipoyl dehydrogenase: lpd (lam_317), lpd (lam_768).
  Acetyl-CoA + Acetoacetyl-CoA => (S)-3-Hydroxy-3-methylglutaryl-CoA. (S)-3-Hydroxy-3-methylglutaryl-CoA + CoA <=> Acetyl-CoA + H2O + Acetoacetyl-CoA (R01978, EC 2.3.3.10). Catalysed by hydroxymethylglutaryl-CoA synthase: pksG (lam_724).
